Hopanoid biosynthesis in Bradyrhizobium retamae

Class: Secondary metabolite biosynthesis. Proteins placed by automatic annotation (unreviewed entries).

Other members. Genes: CQ13_13250 (A0A0R3M7C4)
